Cell wall biosynthesis in Bacillus megaterium DSM319
Subsystem of AGORA2 Bacillus megaterium DSM319, a genome-scale metabolic model of Bacillus megaterium DSM319, version 2.01. It holds 63 reactions and 34 genes.

- CMP + 2 H+ + Plasmenylethanolamine <-> 1-Alkenyl-2-acylglycerol + CDP-ethanolamine(1-) in the cytosol. R07384, encoded by g.2568.peg.3061. MetaNetX MNXR17268.
- N-Acetyl-beta-D-mannosaminyl-1,4-N-acetyl-D- glucosaminyldiphosphoundecaprenol + 45 CDPglycerol <-> 45 CMP + 45 H+ + Prenol-45n teichoic acid in the cytosol. CDP-glycerol polyglycerophosphate glycerophosphotransferase, no gene assigned. MetaNetX MNXR28650.
- 45 D-alanine + 45 ATP + Prenol-45n teichoic acid -> 45 AMP + 45 H2O + 45 Diphosphate + Prenol-45n teichoic acid-alanine substituted in the cytosol. D-alanine-polyphosphoribitol ligase, no gene assigned. MetaNetX MNXR28649.
- Peptidoglycan polymer (n-1 subunits) + Prenol-45n teichoic acid-alanine substituted <-> glycerol teichoic acid (n=45), linked, D-ala substituted + Undecaprenyl phosphate in the cytosol. Teichoic acid D-alanine substituted export, no gene assigned. MetaNetX MNXR28654.
- UDP-N-acetyl-alpha-D-glucosamine(2-) + Undecaprenyl phosphate -> UMP + Undecaprenyl diphospho N-acetyl-glucosamine in the cytosol. UDP-N-acetylglucosamine:undecaprenylphosphate N-acetylglucosamine -1-phosphate transferase (EC 2.7.8.33), encoded by g.2568.peg.4927. MetaNetX MNXR81467.
- H2O + 30 UDP-N-acetyl-D-galactosamine(2-) + 30 UDPglucose <-> minor teichoic acid (acetylgalactosamine glucose phosphate, n=30) + 30 UDP + 30 UMP in the cytosol. Minor teichoic acid synthesis (n=30), no gene assigned. MetaNetX MNXR84311.
- UDP-N-acetylmuramoyl-L-alanyl-gamma-D-glutamyl-L-lysyl-D-alanyl-D-alanine + Undecaprenyl phosphate -> Undecaprenyl-diphospho-N-acetylmuramoyl-L-alanyl-gamma-D-glutamyl-L-lysyl-D-alanyl-D-alanine + UMP in the cytosol. phospho-N-acetylmuramoyl-pentapeptide-transferase (gamma-glutamate) (EC 2.7.8.13), encoded by g.2568.peg.3061. MetaNetX MNXR55822.
- Undecaprenyl-diphospho-N-acetylmuramoyl-L-alanyl-gamma-D-glutamyl-L-lysyl-D-alanyl-D-alanine + UDP-N-acetyl-alpha-D-glucosamine(2-) -> H+ + Undecaprenyl-diphospho-N-acetylmuramoyl-(N-acetylglucosamine)-L-alanyl-gamma-D-glutamyl-L-lysyl-D-alanyl-D-alanine + UDP in the cytosol. UDP-N-acetylglucosamine-N-acetylmuramyl-(pentapeptide)pyrophosphoryl-undecaprenol N-acetylglucosamine transferase (EC 2.4.1.227), encoded by g.2568.peg.2467. MetaNetX MNXR55984.
- ATP + Ammonium + Undecaprenyl-diphospho-N-acetylmuramoyl-(N-acetylglucosamine)-L-alanyl-gamma-D-glutamyl-L-lysyl-D-alanyl-D-alanine -> ADP + H+ + phosphate + Undecaprenyl-diphospho-N-acetylmuramoyl-(N-acetylglucosamine)-L-alanyl-D-isoglutaminyl-L-lysyl-D-alanyl-D-alanine in the cytosol. glutamine synthetase (uaaGgla) (EC 6.3.1.2), encoded by g.2568.peg.3959. MetaNetX MNXR83020.
- Undecaprenyl phosphate + UDP-N-acetylmuramoyl-L-alanyl-D-glutamyl-meso-2,6-diaminopimeloyl-D-alanyl-D-alanine -> Undecaprenyl-diphospho-N-acetylmuramoyl-L-alanyl-D-glutamyl-meso-2,6-diaminopimeloyl-D-alanyl-D-alanine + UMP in the cytosol. phospho-N-acetylmuramoyl-pentapeptide-transferase (meso-2,6-diaminopimelate) (EC 2.7.8.13), encoded by g.2568.peg.3061. MetaNetX MNXR4101.
- UDP-N-acetyl-alpha-D-glucosamine(2-) + Undecaprenyl-diphospho-N-acetylmuramoyl-L-alanyl-D-glutamyl-meso-2,6-diaminopimeloyl-D-alanyl-D-alanine -> H+ + Undecaprenyl-diphospho-N-acetylmuramoyl-(N-acetylglucosamine)-L-ala-D-glu-meso-2,6-diaminopimeloyl-D-ala-D-ala + UDP in the cytosol. UDP-N-acetylglucosamine-N-acetylmuramyl-(pentapeptide)pyrophosphoryl-undecaprenol N-acetylglucosamine transferase (EC 2.4.1.227), encoded by g.2568.peg.2467. MetaNetX MNXR55985.
- ATP + Ammonium + Undecaprenyl-diphospho-N-acetylmuramoyl-(N-acetylglucosamine)-L-ala-D-glu-meso-2,6-diaminopimeloyl-D-ala-D-ala -> ADP + H+ + phosphate + Undecaprenyl-diphospho-N-acetylmuramoyl-(N-acetylglucosamine)-L-alanyl-D-glutaminyl-meso-2,6-diaminopimeloyl-D-alanyl-D-alanine in the cytosol. glutamine synthetase (uaagmda) (EC 6.3.1.2), encoded by g.2568.peg.3959. MetaNetX MNXR83021.
- Peptidoglycan polymer (n-1 subunits) + H+ + Undecaprenyl-diphospho-N-acetylmuramoyl-(N-acetylglucosamine)-L-ala-D-glu-meso-2,6-diaminopimeloyl-D-ala-D-ala -> Peptidoglycan polymer (n subunits) + CO2 + Undecaprenyl diphosphate in the cytosol. Peptidoglycan subunit synthesis, encoded by g.2568.peg.1760 or g.2568.peg.4911 or g.2568.peg.635 or g.2568.peg.4579 or g.2568.peg.2307. MetaNetX MNXR67415.
- H2O + Undecaprenyl diphosphate -> H+ + phosphate + Undecaprenyl phosphate in the cytosol. undecaprenyl-diphosphatase (EC 3.6.1.27), encoded by g.2568.peg.2457 or g.2568.peg.3182. MetaNetX MNXR55989.
- Peptidoglycan polymer (n-1 subunits) + Prenol-45n teichoic acid-glucose substituted <-> glycerol teichoic acid (n=45), linked, glucose substituted + Undecaprenyl phosphate in the cytosol. Teichoic acid glucose substituted export, no gene assigned. MetaNetX MNXR28653.
- Peptidoglycan polymer (n-1 subunits) + Prenol-45n teichoic acid <-> glycerol teichoic acid (n=45), linked, unsubstituted + Undecaprenyl phosphate in the cytosol. Teichoic acid unsubstituted export, no gene assigned. MetaNetX MNXR28652.
- Prenol-45n teichoic acid + 45 UDPglucose <-> 45 H+ + Prenol-45n teichoic acid-glucose substituted + 45 UDP in the cytosol. Polyglycerol-phosphate alpha-glucosyltransferase, no gene assigned. MetaNetX MNXR80491.
- Ethanolamine -> Acetaldehyde + Ammonium in the cytosol. Ethanolamine ammonia-lyase (EC 4.3.1.7), encoded by (g.2568.peg.2715 or g.2568.peg.1599) or (g.2568.peg.2574 or g.2568.peg.1972) or g.2568.peg.1111. Rhea 15316; KEGG R00749; MetaNetX MNXR97968.
- Acetyl-CoA + D-Glucosamine 1-phosphate -> N-Acetyl-D-glucosamine 1-phosphate + CoA + H+ in the cytosol. glucosamine-1-phosphate N-acetyltransferase (EC 2.3.1.157), encoded by 592022.4.45_5_4.peg. MetaNetX MNXR2417.
- ATP + Ammonium + Undecaprenyl-diphospho-N-acetylmuramoyl-(N-acetylglucosamine)-L-alanyl-D-glutamyl-L-lysyl-D-alanyl-D-alanine -> ADP + H+ + phosphate + Undecaprenyl-diphospho-N-acetylmuramoyl-(N-acetylglucosamine)-L-alanyl-D-glutaminyl-L-lysyl-D-alanyl-D-alanine in the cytosol. glutamine synthetase (uaaAgld) (EC 6.3.1.2), encoded by g.2568.peg.3959. MetaNetX MNXR83019.
- Glycerol 3-phosphate + fa6coa,Iso-C16:0 CoA Isohexadecanoyl-CoA <-> 1-hexadecanoyl-sn-glycerol 3-phosphate + CoA in the cytosol. Hexadecanoyl(palmitoyl)-glycerol-3-phosphate O-acyltransferase, encoded by (g.2568.peg.1918 or g.2568.peg.1595) and (g.2568.peg.3381 or g.2568.peg.3013). MetaNetX MNXR80496.
- 1,2-Diisoheptadecanoyl-sn-glycerol + UDPglucose <-> H+ + Monoglucosyl-1,2 diisoheptadecanoylglycerol + UDP in the cytosol. isoheptadecanoyl-UDP-glucosyltransferase (monoglucosyl), encoded by g.2568.peg.2745 or g.2568.peg.45 or g.2568.peg.4921. MetaNetX MNXR80528.
- Monoglucosyl-1,2 diisoheptadecanoylglycerol + UDPglucose <-> Diglucosyl-1,2 diisoheptadecanoylglycerol + H+ + UDP in the cytosol. isoheptadecanoyl-UDP-glucosyltransferase (diglucosyl), encoded by g.2568.peg.4921 or g.2568.peg.45 or g.2568.peg.2745. MetaNetX MNXR80519.
- 24 CDPglycerol + Diglucosyl-1,2 diisoheptadecanoylglycerol <-> 24 CMP + 24 H+ + Isoheptadecanoyllipoteichoic acid (n=24), linked, unsubstituted in the cytosol. isoheptadecanoyl-lipoteichoic acid synthesis (n=24), linked, unsubstituted (EC 2.7.8.12), no gene assigned. MetaNetX MNXR28749.
- Isoheptadecanoyllipoteichoic acid (n=24), linked, unsubstituted + 24 UDPglucose <-> 24 H+ + Isoheptadecanoyllipoteichoic acid (n=24), linked, glucose substituted + 24 UDP in the cytosol. Isoheptadecanoyl-lipoteichoic acid synthesis n=24 linked glucose substituted, no gene assigned. MetaNetX MNXR80537.
- 24 D-alanine + 24 ATP + Isoheptadecanoyllipoteichoic acid (n=24), linked, unsubstituted -> 24 AMP + 24 H2O + Isoheptadecanoyllipoteichoic acid (n=24), linked, D-alanine substituted + 24 Diphosphate in the cytosol. Isoheptadecanoyl-lipoteichoic acid synthesis n=24 unlinked D-alanine substituted, no gene assigned. MetaNetX MNXR28776.
- Isoheptadecanoyllipoteichoic acid (n=24), linked, unsubstituted + 24 UDP-N-acetyl-alpha-D-glucosamine(2-) <-> 24 H+ + Isoheptadecanoyllipoteichoic acid (n=24), linked, N-acetyl-D-glucosamine + 24 UDP in the cytosol. isoheptadecanoyl-lipoteichoic acid synthesis (n=24), linked, N-acetylglucosamine substituted (EC 2.7.8.-), encoded by g.2568.peg.4927. MetaNetX MNXR67457.
- 1,2-Diisopentadecanoyl-sn-glycerol + UDPglucose <-> H+ + Monoglucosyl-1,2 diisopentadecanoylglycerol + UDP in the cytosol. isopentadecanoyl-UDP-glucosyltransferase (monoglucosyl), encoded by g.2568.peg.2745 or g.2568.peg.45 or g.2568.peg.4921. MetaNetX MNXR80531.
- Monoglucosyl-1,2 diisopentadecanoylglycerol + UDPglucose <-> Diglucosyl-1,2 diisopentadecanoylglycerol + H+ + UDP in the cytosol. isopentadecanoyl-UDP-glucosyltransferase (diglucosyl), encoded by g.2568.peg.2745 or g.2568.peg.4921 or g.2568.peg.45. MetaNetX MNXR80522.
- 1,2-Diisotetradecanoyl-sn-glycerol + UDPglucose <-> H+ + Monoglucosyl-1,2 diisotetradecanoylglycerol + UDP in the cytosol. isotetradecanoyl-UDP-glucosyltransferase (monoglucosyl), encoded by g.2568.peg.4921 or g.2568.peg.45 or g.2568.peg.2745. MetaNetX MNXR80530.
- Monoglucosyl-1,2 diisotetradecanoylglycerol + UDPglucose <-> Diglucosyl-1,2 diisotetradecanoylglycerol + H+ + UDP in the cytosol. isotetradecanoyl-UDP-glucosyltransferase (diglucosyl), encoded by g.2568.peg.4921 or g.2568.peg.45 or g.2568.peg.2745. MetaNetX MNXR80521.
- 1,2-Diisohexadecanoyl-sn-glycerol + UDPglucose <-> H+ + Monoglucosyl-1,2 diisohexadecanoylglycerol + UDP in the cytosol. isohexadecanoyl-UDP-glucosyltransferase (monoglucosyl), encoded by g.2568.peg.45 or g.2568.peg.4921 or g.2568.peg.2745. MetaNetX MNXR80533.
- Monoglucosyl-1,2 diisohexadecanoylglycerol + UDPglucose <-> Diglucosyl-1,2 diisohexadecanoylglycerol + H+ + UDP in the cytosol. isohexadecanoyl-UDP-glucosyltransferase (diglucosyl), encoded by g.2568.peg.4921 or g.2568.peg.45 or g.2568.peg.2745. MetaNetX MNXR80524.
- 1,2-Diacyl-sn-glycerol (ditetradecanoyl, n-C14:0) + UDPglucose <-> H+ + Monoglucosyl-1,2 dimyristoylglycerol + UDP in the cytosol. Myristoyl-UDP-glucosyltransferase monoglucosyl, encoded by g.2568.peg.2745 or g.2568.peg.45 or g.2568.peg.4921. MetaNetX MNXR80526.
- Monoglucosyl-1,2 dimyristoylglycerol + UDPglucose <-> Diglucosyl-1,2 dimyristoylglycerol + H+ + UDP in the cytosol. Myristoyl-UDP-glucosyltransferase diglucosyl, encoded by g.2568.peg.45 or g.2568.peg.4921 or g.2568.peg.2745. MetaNetX MNXR80517.
- D-Glucosamine 1-phosphate <-> D-Glucosamine 6-phosphate in the cytosol. phosphoglucosamine mutase (EC 5.4.2.10), encoded by 592022.4.156_3.peg. MetaNetX MNXR4183.
- 1,2-Diacyl-sn-glycerol (dihexadecanoyl, n-C16:0) + UDPglucose <-> H+ + Monoglucosyl-1,2 dipalmitoylglycerol + UDP in the cytosol. Palmitoyl-UDP-glucosyltransferase monoglucosyl, encoded by g.2568.peg.2745 or g.2568.peg.45 or g.2568.peg.4921. MetaNetX MNXR80525.
- Monoglucosyl-1,2 dipalmitoylglycerol + UDPglucose <-> Diglucosyl-1,2 dipalmitoylglycerol + H+ + UDP in the cytosol. Palmitoyl-UDP-glucosyltransferase diglucosyl, encoded by g.2568.peg.4921 or g.2568.peg.45 or g.2568.peg.2745. MetaNetX MNXR80516.
- Glycerol 3-phosphate + Stearoyl-CoA (n-C18:0CoA) -> 1-octadecanoyl-sn-glycerol 3-phosphate + CoA in the cytosol. Stearoyl-glycerol-3-phosphate O-acyltransferase, encoded by (g.2568.peg.3381 or g.2568.peg.3013) and (g.2568.peg.1595 or g.2568.peg.1918). MetaNetX MNXR92341.
- 1,2-Diacyl-sn-glycerol (dioctadecanoyl, n-C18:0) + UDPglucose -> H+ + Monoglucosyl-1,2 distearoylglycerol + UDP in the cytosol. Stearoyl-UDP-glucosyltransferase monoglucosyl, encoded by g.2568.peg.4921 or g.2568.peg.45 or g.2568.peg.2745. MetaNetX MNXR94335.
- Monoglucosyl-1,2 distearoylglycerol + UDPglucose -> Diglucosyl-1,2 distearoylglycerol + H+ + UDP in the cytosol. Stearoyl-UDP-glucosyltransferase diglucosyl, encoded by g.2568.peg.2745 or g.2568.peg.4921 or g.2568.peg.45. MetaNetX MNXR80518.
- 24 CDPglycerol + Diglucosyl-1,2 distearoylglycerol <-> 24 CMP + 24 H+ + Stearoyllipoteichoic acid (n=24), linked, unsubstituted in the cytosol. stearoyl-lipoteichoic acid synthesis (n=24), linked, unsubstituted (EC 2.7.8.12), no gene assigned. MetaNetX MNXR28748.
- Stearoyllipoteichoic acid (n=24), linked, unsubstituted + 24 UDPglucose <-> 24 H+ + Stearoyllipoteichoic acid (n=24), linked, glucose substituted + 24 UDP in the cytosol. Stearoyl-lipoteichoic acsd synthesis n=24 linked glucose substituted, no gene assigned. MetaNetX MNXR80536.
- 24 D-alanine + 24 ATP + Stearoyllipoteichoic acid (n=24), linked, unsubstituted -> 24 AMP + 24 H2O + 24 Diphosphate + Stearoyllipoteichoic acid (n=24), linked, D-alanine substituted in the cytosol. Stearoyl-lipoteichoic acid synthesis n=24 unlinked D-alanine substituted, no gene assigned. MetaNetX MNXR28775.
- Stearoyllipoteichoic acid (n=24), linked, unsubstituted + 24 UDP-N-acetyl-alpha-D-glucosamine(2-) <-> 24 H+ + Stearoyllipoteichoic acid (n=24), linked, N-acetyl-D-glucosamine + 24 UDP in the cytosol. stearoyl-lipoteichoic acid synthesis (n=24), linked, N-acetylglucosamine substituted (EC 2.7.8.-), encoded by g.2568.peg.4927. MetaNetX MNXR67456.
- Glycerol 3-phosphate + Tetradecanoyl-CoA (n-C14:0CoA) <-> 1-tetradecanoyl-sn-glycerol 3-phosphate + CoA in the cytosol. Tetradecanoyl-CoA(myristoyl)-glycerol-3-phosphate O-acyltransferase, encoded by (g.2568.peg.1918 or g.2568.peg.1595) and (g.2568.peg.3381 or g.2568.peg.3013). MetaNetX MNXR28660.
- 24 CDPglycerol + Diglucosyl-1,2 dianteisoheptadecanoylglycerol <-> Anteisoheptadecanoyllipoteichoic acid (n=24), linked, unsubstituted + 24 CMP + 24 H+ in the cytosol. anteisoheptadecanoyl-lipoteichoic acid synthesis (n=24), linked, unsubstituted (EC 2.7.8.12), no gene assigned. MetaNetX MNXR28750.
- Anteisoheptadecanoyllipoteichoic acid (n=24), linked, unsubstituted + 24 UDPglucose <-> Anteisoheptadecanoyllipoteichoic acid (n=24), linked, glucose substituted + 24 H+ + 24 UDP in the cytosol. Anteisoheptadecanoyl-lipoteichoic acid synthesis n=24 linked glucose substituted, no gene assigned. MetaNetX MNXR80538.
- Anteisoheptadecanoyllipoteichoic acid (n=24), linked, unsubstituted + 24 D-alanine + 24 ATP -> Anteisoheptadecanoyllipoteichoic acid (n=24), linked, D-alanine substituted + 24 AMP + 24 H2O + 24 Diphosphate in the cytosol. Anteisoheptadecanoyl-lipoteichoic acid synthesis n=24 unlinked D-alanine substituted, no gene assigned. MetaNetX MNXR28777.
- Anteisoheptadecanoyllipoteichoic acid (n=24), linked, unsubstituted + 24 UDP-N-acetyl-alpha-D-glucosamine(2-) <-> Anteisoheptadecanoyllipoteichoic acid (n=24), linked, N-acetyl-D-glucosamine + 24 H+ + 24 UDP in the cytosol. anteisoheptadecanoyl-lipoteichoic acid synthesis (n=24), linked, N-acetylglucosamine substituted (EC 2.7.8.-), encoded by g.2568.peg.4927. MetaNetX MNXR67458.
- Myristoyllipoteichoic acid (n=24), linked, unsubstituted + 24 UDP-N-acetyl-alpha-D-glucosamine(2-) <-> 24 H+ + Myristoyllipoteichoic acid (n=24), linked, N-acetyl-D-glucosamine + 24 UDP in the cytosol. myristoyl-lipoteichoic acid synthesis (n=24), linked, N-acetylglucosamine substituted (EC 2.7.8.-), encoded by g.2568.peg.4927. MetaNetX MNXR67455.
- Palmitoyllipoteichoic acid (n=24), linked, unsubstituted + 24 UDP-N-acetyl-alpha-D-glucosamine(2-) <-> 24 H+ + Palmitoyllipoteichoic acid (n=24), linked, N-acetyl-D-glucosamine + 24 UDP in the cytosol. palmitoyl-lipoteichoic acid synthesis (n=24), linked, N-acetylglucosamine substituted (EC 2.7.8.-), encoded by g.2568.peg.4927. MetaNetX MNXR67454.
- Anteisopentadecanoyllipoteichoic acid (n=24), linked, unsubstituted + 24 UDP-N-acetyl-alpha-D-glucosamine(2-) <-> Anteisopentadecanoyllipoteichoic acid (n=24), linked, N-acetyl-D-glucosamine + 24 H+ + 24 UDP in the cytosol. anteisopentadecanoyl-lipoteichoic acid synthesis (n=24), linked, N-acetylglucosamine substituted (EC 2.7.8.-), encoded by g.2568.peg.4927. MetaNetX MNXR67461.
- Isotetradecanoyllipoteichoic acid (n=24), linked, unsubstituted + 24 UDP-N-acetyl-alpha-D-glucosamine(2-) <-> 24 H+ + Isotetradecanoyllipoteichoic acid (n=24), linked, N-acetyl-D-glucosamine + 24 UDP in the cytosol. isotetradecanoyl-lipoteichoic acid synthesis (n=24), linked, N-acetylglucosamine substituted (EC 2.7.8.-), encoded by g.2568.peg.4927. MetaNetX MNXR67459.
- Isopentadecanoyllipoteichoic acid (n=24), linked, unsubstituted + 24 UDP-N-acetyl-alpha-D-glucosamine(2-) <-> 24 H+ + Isopentadecanoyllipoteichoic acid (n=24), linked, N-acetyl-D-glucosamine + 24 UDP in the cytosol. isopentadecanoyl-lipoteichoic acid synthesis (n=24), linked, N-acetylglucosamine substituted (EC 2.7.8.-), encoded by g.2568.peg.4927. MetaNetX MNXR67460.
- Isohexadecanoyllipoteichoic acid (n=24), linked, unsubstituted + 24 UDP-N-acetyl-alpha-D-glucosamine(2-) <-> 24 H+ + Isohexadecanoyllipoteichoic acid (n=24), linked, N-acetyl-D-glucosamine + 24 UDP in the cytosol. isohexadecanoyl-lipoteichoic acid synthesis (n=24), linked, N-acetylglucosamine substituted (EC 2.7.8.-), encoded by g.2568.peg.4927. MetaNetX MNXR67462.
- H+ + NADPH + UDP-N-acetyl-3-O-(1-carboxyvinyl)-D-glucosamine -> NADP+ + UDP-N-acetylmuramate in the cytosol. UDP-N-acetylenolpyruvoylglucosamine reductase (EC 1.1.1.158), encoded by g.2568.peg.3282. MetaNetX MNXR55988.
- L-alanine + ATP + UDP-N-acetylmuramate -> ADP + H+ + phosphate + UDP-N-acetylmuramoyl-L-alanine in the cytosol. UDP-N-acetylmuramoyl-L-alanine synthetase (EC 6.3.2.8), encoded by g.2568.peg.4370. MetaNetX MNXR55986.
- ATP + D-Glutamate + UDP-N-acetylmuramoyl-L-alanine -> ADP + H+ + phosphate + UDP-N-acetylmuramoyl-L-alanyl-D-glutamate in the cytosol. UDP-N-acetylmuramoyl-L-alanyl-D-glutamate synthetase (EC 6.3.2.9), encoded by g.2568.peg.3486. MetaNetX MNXR5205.
- meso-2,6-Diaminoheptanedioate + ATP + UDP-N-acetylmuramoyl-L-alanyl-D-glutamate -> ADP + H+ + phosphate + UDP-N-acetylmuramoyl-L-alanyl-D-gamma-glutamyl-meso-2,6-diaminopimelate in the cytosol. UDP-N-acetylmuramoyl-L-alanyl-D-glutamyl-meso-2,6-diaminopimelate synthetase (EC 6.3.2.13), encoded by g.2568.peg.1474 or g.2568.peg.3208 or g.2568.peg.1400. MetaNetX MNXR5186.
- D-Alanyl-D-alanine + ATP + UDP-N-acetylmuramoyl-L-alanyl-D-gamma-glutamyl-meso-2,6-diaminopimelate -> ADP + H+ + phosphate + UDP-N-acetylmuramoyl-L-alanyl-D-glutamyl-meso-2,6-diaminopimeloyl-D-alanyl-D-alanine in the cytosol. UDP-N-acetylmuramoyl-L-alanyl-D-glutamyl-meso-2,6-diaminopimeloyl-D-alanyl-D-alanine synthetase (EC 6.3.2.15), no gene assigned. MetaNetX MNXR5251.
- Farnesyl diphosphate + 8 Isopentenyl diphosphate -> 8 Diphosphate + Undecaprenyl diphosphate in the cytosol. Undecaprenyl diphosphate synthase (EC 2.5.1.31), encoded by g.2568.peg.3689. MetaNetX MNXR55990.
- 2-Octaprenyl-6-methoxy-1,4-benzoquinone + S-Adenosyl-L-methionine -> 2-Octaprenyl-3-methyl-6-methoxy-1,4-benzoquinone + S-Adenosyl-L-homocysteine + H+ in the cytosol. URFGTT (EC 2.1.1.-), encoded by 592022.4.1871_13.peg or 592022.4.4313_13.peg. MetaNetX MNXR56039.